Drug metabolism - other enzymes - Schistocerca gregaria (desert locust)
KEGG pathway sgre00983
Organism: Schistocerca gregaria (desert locust) (Eukaryotes > Animals > Insects > other Insecta)
Derived from the reference map by orthology, which does not show that the pathway is active here.
Class: Metabolism > Xenobiotics biodegradation and metabolism

## Reactions
  5'-Deoxy-5-fluorocytidine => Doxifluridine (JP19/INN). 5'-Deoxy-5-fluorocytidine + H2O <=> 5'-Deoxy-5-fluorouridine + Ammonia (R08221, EC 3.5.4.5). Catalysed by cytidine deaminase: 126278945.
  Doxifluridine (JP19/INN) => Fluorouracil (JP19/USP/INN). 5'-Deoxy-5-fluorouridine + Orthophosphate <=> 5-FU + 5-Deoxyribose-1-phosphate (R08222, EC 2.4.2.4). Catalysed by thymidine phosphorylase: 126282100.
  Fluorouracil (JP19/USP/INN) => 5,6-Dihydro-5-fluorouracil. 5-FU + NADPH + H+ <=> 5,6-Dihydro-5-fluorouracil + NADP+ (R08226, EC 1.3.1.2). Catalysed by dihydropyrimidine dehydrogenase (NADP+): su(r) (126297821).
  5,6-Dihydro-5-fluorouracil => alpha-Fluoro-beta-ureidopropionic acid. 5,6-Dihydro-5-fluorouracil + H2O <=> alpha-Fluoro-beta-ureidopropionic acid (R08227, EC 3.5.2.2). Catalysed by dihydropyrimidinase: 126281437, CRMP (126292317), 126297691.
  alpha-Fluoro-beta-ureidopropionic acid => alpha-Fluoro-beta-alanine. alpha-Fluoro-beta-ureidopropionic acid + H2O <=> alpha-Fluoro-beta-alanine + CO2 + Ammonia (R08228, EC 3.5.1.6). Catalysed by beta-ureidopropionase: 126285300.
  Fluorouracil (JP19/USP/INN) <=> 5-Fluorouridine. 5-FU + alpha-D-Ribose 1-phosphate <=> 5-Fluorouridine + Orthophosphate (R08229, EC 2.4.2.3). Catalysed by uridine phosphorylase: 126293741, 126315303.
  5-Fluorouridine => 5-Fluorouridine monophosphate. 5-Fluorouridine + ATP <=> 5-Fluorouridine monophosphate + ADP (R08232, EC 2.7.1.48). Catalysed by uridine kinase: l(2)k01209 (126353991), 126297818.
  5-Fluorouridine monophosphate => 5-Fluorouridine diphosphate. ATP + 5-Fluorouridine monophosphate <=> ADP + 5-Fluorouridine diphosphate (R11891, EC 2.7.4.14). Catalysed by UMP-CMP kinase: Dak1 (126266848).
  5-Fluorouridine diphosphate => 5-Fluorodeoxyuridine diphosphate. 5-Fluorodeoxyuridine diphosphate + Thioredoxin disulfide + H2O <=> 5-Fluorouridine diphosphate + Thioredoxin (R11893, EC 1.17.4.1). Catalysed by ribonucleoside-diphosphate reductase subunit M1: RnrL (126277880), 126316736; ribonucleoside-diphosphate reductase subunit M2: 126304978.
  5-Fluorodeoxyuridine diphosphate => 5-Fluorodeoxyuridine triphosphate. ATP + 5-Fluorodeoxyuridine diphosphate <=> ADP + 5-Fluorodeoxyuridine triphosphate (R11895, EC 2.7.4.6). Catalysed by nucleoside-diphosphate kinase: nmdyn-D7 (126272936), awd (126365783), 126313318, nmdyn-D6 (126323789).
  5-Fluorodeoxyuridine triphosphate => 5-Fluorodeoxyuridine monophosphate. 5-Fluorodeoxyuridine triphosphate + H2O <=> 5-Fluorodeoxyuridine monophosphate + Diphosphate (R11896, EC 3.6.1.23). Catalysed by dUTP diphosphatase: 126284572, 126284573.
  5-Fluorodeoxyuridine monophosphate => 5-Fluorodeoxyuridine diphosphate. ATP + 5-Fluorodeoxyuridine monophosphate <=> ADP + 5-Fluorodeoxyuridine diphosphate (R11892, EC 2.7.4.14). Catalysed by UMP-CMP kinase: Dak1.
  5-Fluorouridine diphosphate => 5-Fluorouridine triphosphate. ATP + 5-Fluorouridine diphosphate <=> ADP + 5-Fluorouridine triphosphate (R11894, EC 2.7.4.6). Catalysed by nucleoside-diphosphate kinase: nmdyn-D7, awd, 126313318, nmdyn-D6.
  Fluorouracil (JP19/USP/INN) <=> Floxuridine (USP/INN). 5-FU + 2-Deoxy-D-ribose 1-phosphate <=> 5-Fluorodeoxyuridine + Orthophosphate (R08230, EC 2.4.2.4). Catalysed by thymidine phosphorylase: 126282100.
  Floxuridine (USP/INN) => 5-Fluorodeoxyuridine monophosphate. 5-Fluorodeoxyuridine + ATP <=> 5-Fluorodeoxyuridine monophosphate + ADP (R08233, EC 2.7.1.21). Catalysed by thymidine kinase: 126332785, 126279052.
  Fluorouracil (JP19/USP/INN) => 5-Fluorouridine monophosphate. 5-FU + 5-Phospho-alpha-D-ribose 1-diphosphate <=> 5-Fluorouridine monophosphate + Diphosphate (R08231, EC 2.4.2.10). Catalysed by uridine monophosphate synthetase: r-l (126335060), 126317522.
  Mercaptopurine (INN) => 6-Thiourate. 6-Mercaptopurine + 2 H2O + 2 Oxygen <=> 6-Thiourate + 2 Hydrogen peroxide (R08235, EC 1.17.3.2). Catalysed by xanthine dehydrogenase/oxidase: 126334824, ry (126278953), 126284055, 126284100, 126284101, 126284382, 126285446.
  6-Methylmercaptopurine => 6-Methylthiopurine 5'-monophosphate ribonucleotide. 6-Methylmercaptopurine + 5-Phospho-alpha-D-ribose 1-diphosphate <=> 6-Methylthiopurine 5'-monophosphate ribonucleotide + Diphosphate (R08238, EC 2.4.2.8). Catalysed by hypoxanthine phosphoribosyltransferase: 126304726.
  Mercaptopurine (INN) => 6-Thioinosine-5'-monophosphate. 6-Mercaptopurine + 5-Phospho-alpha-D-ribose 1-diphosphate <=> 6-Thioinosine-5'-monophosphate + Diphosphate (R08237, EC 2.4.2.8). Catalysed by hypoxanthine phosphoribosyltransferase: 126304726.
  6-Thioinosine-5'-monophosphate => 6-Thioxanthine 5'-monophosphate. 6-Thioinosine-5'-monophosphate + NAD+ + H2O <=> 6-Thioxanthine 5'-monophosphate + NADH + H+ (R08240, EC 1.1.1.205). Catalysed by IMP dehydrogenase: ras (126297522).
  6-Thioxanthine 5'-monophosphate => 6-Thioguanosine monophosphate. 6-Thioxanthine 5'-monophosphate + ATP + L-Glutamine + H2O <=> 6-Thioguanosine monophosphate + AMP + Diphosphate + L-Glutamate (R08244, EC 6.3.5.2). Catalysed by GMP synthase (glutamine-hydrolysing): 126315299, bur (126319908).
  6-Mercaptopurine ribonucleoside triphosphate => 6-Thioinosine-5'-monophosphate. 6-Mercaptopurine ribonucleoside triphosphate + H2O <=> 6-Thioinosine-5'-monophosphate + Diphosphate (R08243, EC 3.6.1.66). Catalysed by XTP/dITP diphosphohydrolase: 126272545, 126304681.
  Tioguanine (INN) => 6-Thioguanosine monophosphate. Thioguanine + 5-Phospho-alpha-D-ribose 1-diphosphate <=> 6-Thioguanosine monophosphate + Diphosphate (R08245, EC 2.4.2.8). Catalysed by hypoxanthine phosphoribosyltransferase: 126304726.
  Hepatotoxins => R-S-Glutathione. Hepatotoxins + Glutathione <=> R-S-Glutathione (R11905, EC 2.5.1.18). Catalysed by glutathione S-transferase: 126331335, 126331476, 126269667, 126272148, 126272173, 126335196, 126272716, 126272721, 126336722, 126336732, 126336734, 126336735, 126336736, 126276695, 126336890, 126281378, 126281404, 126281405, 126281406, 126281407, 126281409, 126281410, 126281411, 126284377, gfzf (126320466).
  SN-38 => SN38 glucuronide. SN-38 + UDP-glucuronate <=> SN38 glucuronide + UDP (R08259, EC 2.4.1.17). Catalysed by glucuronosyltransferase: 126354280, 126281744, 126284862.
  SN38 glucuronide => SN-38. SN38 glucuronide + H2O <=> SN-38 + D-Glucuronate (R08260, EC 3.2.1.31). Catalysed by beta-glucuronidase: 126271602, 126272386, 126272404, 126272412, 126272419.

## Compounds on the reference map, across all species
NAD+; NADP+; R-S-Glutathione; 6-Mercaptopurine; 5-Fluorodeoxyuridine monophosphate; 6-Thioinosine-5'-monophosphate; Hydrazine; Fluoroacetate; Azathioprine; Isoniazid; Isonicotinic acid; Acetylhydrazine; N-Acetylisoniazid; Thioguanine; 5-FU; SN-38; SN38 glucuronide; 5-Fluorodeoxyuridine; Capecitabine; Tegafur; 5'-Deoxy-5-fluorouridine; Carmofur; APC; NPC; 6-Thiourate; 6-Methylmercaptopurine; 6-Methylthiopurine 5'-monophosphate ribonucleotide; 6-Mercaptopurine ribonucleoside 5'-diphosphate; 6-Mercaptopurine ribonucleoside triphosphate; 6-Thioxanthine 5'-monophosphate; 6-Thioguanosine monophosphate; 6-Methylthioguanosine monophosphate; 1-Methyl-4-nitroimidazole; N,N'-Diacetylhydrazine; Isonicotinylglycine; Isoniazid pyruvate; Isoniazid alpha-ketoglutaric acid; 5,6-Dihydro-5-fluorouracil; alpha-Fluoro-beta-ureidopropionic acid; alpha-Fluoro-beta-alanine; 5-Fluorouridine; 5-Fluorouridine monophosphate; 5'-Deoxy-5-fluorocytidine; Irinotecan; 5-Fluorouridine diphosphate; 5-Fluorouridine triphosphate; 5-Fluorodeoxyuridine diphosphate; 5-Fluorodeoxyuridine triphosphate; Isonicotinoyl radical; Hepatotoxins; Isonicotinoyl-NAD adduct; Isonicotinoyl-NADP adduct
